MapMan bin: RNA biosynthesis > transcriptional regulation (part 1 of 3)
Species: Brassica napus
Database: MapMan bin assignment (PLAZA 5.0)
Identifier: 15.5
Parent bin: RNA biosynthesis
Child terms with annotated genes: RNA biosynthesis > transcriptional regulation > C2C2 transcription factor superfamily (395); RNA biosynthesis > transcriptional regulation > transcription factor (E2F) (21); RNA biosynthesis > transcriptional regulation > transcription factor (EIL) (25); RNA biosynthesis > transcriptional regulation > transcription factor (GRAS) (103); RNA biosynthesis > transcriptional regulation > transcription factor (HSF) (99); RNA biosynthesis > transcriptional regulation > transcription factor (MADS/AGL) (331); RNA biosynthesis > transcriptional regulation > transcription factor (C2H2-ZF) (366); RNA biosynthesis > transcriptional regulation > transcription factor (C3H-ZF) (141); RNA biosynthesis > transcriptional regulation > transcription factor (NAC) (412); RNA biosynthesis > transcriptional regulation > transcription factor (SBP) (59); RNA biosynthesis > transcriptional regulation > transcription factor (TCP) (79); RNA biosynthesis > transcriptional regulation > MYB  transcription factor superfamily (782); RNA biosynthesis > transcriptional regulation > transcription factor (Trihelix) (80); RNA biosynthesis > transcriptional regulation > transcription factor (TUB) (29); RNA biosynthesis > transcriptional regulation > WRKY transcription factor activity (325); RNA biosynthesis > transcriptional regulation > transcription factor (ARR-B) (35); RNA biosynthesis > transcriptional regulation > transcription factor (AS2/LOB) (149); RNA biosynthesis > transcriptional regulation > transcription factor (ARID) (18); RNA biosynthesis > transcriptional regulation > transcription factor (CAMTA) (17); RNA biosynthesis > transcriptional regulation > transcription factor (ELF3) (10); RNA biosynthesis > transcriptional regulation > transcription factor (GeBP) (43); RNA biosynthesis > transcriptional regulation > transcription factor (PHD) (22); RNA biosynthesis > transcriptional regulation > Homeobox  transcription factor superfamily (421); RNA biosynthesis > transcriptional regulation > transcription factor (bHLH) (631); RNA biosynthesis > transcriptional regulation > transcription factor (S1Fa) (11); RNA biosynthesis > transcriptional regulation > transcription factor (BBR/BPC) (24); RNA biosynthesis > transcriptional regulation > transcription factor (BSD) (17); RNA biosynthesis > transcriptional regulation > transcription factor (VOZ) (8); RNA biosynthesis > transcriptional regulation > transcription factor (OFP) (57); RNA biosynthesis > transcriptional regulation > phosphatase-type transcription factor (DBP) (19); RNA biosynthesis > transcriptional regulation > transcription factor (BZR) (33); RNA biosynthesis > transcriptional regulation > transcription factor (LFY) (4); RNA biosynthesis > transcriptional regulation > transcription factor (LIM) (26); RNA biosynthesis > transcriptional regulation > bZIP  transcription factor superfamily (288); RNA biosynthesis > transcriptional regulation > transcription factor (HRT) (6); RNA biosynthesis > transcriptional regulation > transcription factor (PLATZ) (49); RNA biosynthesis > transcriptional regulation > transcription factor (ULT) (5); RNA biosynthesis > transcriptional regulation > transcription factor (TIFY) (52); RNA biosynthesis > transcriptional regulation > transcription factor (FRS/FRF) (36); RNA biosynthesis > transcriptional regulation > transcription factor (SRS) (37); RNA biosynthesis > transcriptional regulation > transcription factor (SAP) (2); RNA biosynthesis > transcriptional regulation > transcription factor (HUA2) (10); RNA biosynthesis > transcriptional regulation > transcription factor (DPB3) (6); RNA biosynthesis > transcriptional regulation > NF-Y transcription factor complex (89); RNA biosynthesis > transcriptional regulation > B3  transcription factor superfamily (371); RNA biosynthesis > transcriptional regulation > GRF-GIF transcription factor complex (43); RNA biosynthesis > transcriptional regulation > transcriptional repression (107); RNA biosynthesis > transcriptional regulation > transcriptional co-activator (BET/GTE) (32); RNA biosynthesis > transcriptional regulation > transcriptional co-activator (P15) (10); RNA biosynthesis > transcriptional regulation > transcriptional co-regulator (Pirin) (12); RNA biosynthesis > transcriptional regulation > NIN-like  transcription factor superfamily (56); RNA biosynthesis > transcriptional regulation > AP2/ERF  transcription factor superfamily (524); RNA biosynthesis > transcriptional regulation > AHL transcription factor superfamily (112); RNA biosynthesis > transcriptional regulation > transcription factor (TCX/CPP) (35)

RNA biosynthesis > transcriptional regulation > C2C2 transcription factor superfamily (395):
A01p00190, A01p01080, A01p02280, A01p02500, A01p03820, A01p05390, A01p09650, A01p12390, A01p12400, A01p12420, A01p15330, A01p15830, A01p16440, A01p17250, A01p17430, A01p21000, A01p21480, A01p23650, A01p24140, A01p33100, A01p33610, A01p37380, A02p02460, A02p03260, A02p08330,
A02p08670, A02p08910, A02p15110, A02p20000, A02p22250, A02p30890, A02p37350, A02p37990, A02p38920, A02p41230, A02p42300, A02p44000, A03p00700, A03p00750, A03p06580, A03p11300, A03p13120, A03p20740, A03p25090, A03p25720, A03p26890, A03p35400, A03p39980, A03p41900, A03p42160,
A03p43410, A03p46550, A03p47770, A03p47990, A03p48100, A03p49600, A03p52600, A03p52610, A03p55020, A03p55300, A03p56350, A03p56530, A03p61660, A03p63080, A03p64360, A04p00880, A04p04570, A04p05010, A04p12380, A04p19170, A04p21460, A04p21610, A04p21890, A04p24310, A04p26190,
A04p28760, A04p33600, A04p33680, A04p34490, A05p00120, A05p01190, A05p05140, A05p08370, A05p14220, A05p19420, A05p20790, A05p27350, A05p27510, A05p32780, A05p40560, A06p05090, A06p05460, A06p17390, A06p20140, A06p29140, A06p29720, A06p32420, A06p35720, A06p36430, A06p37100,
A06p38440, A06p39300, A06p45260, A06p48790, A07p02380, A07p03640, A07p10910, A07p11300, A07p11500, A07p12630, A07p13900, A07p15170, A07p16960, A07p17430, A07p18900, A07p20060, A07p22250, A07p23790, A07p25140, A07p27510, A07p28770, A07p31550, A07p31990, A07p32100, A07p35530,
A07p35930, A07p41110, A07p43870, A08p02560, A08p02630, A08p05540, A08p13240, A08p15320, A08p15330, A08p15350, A08p16670, A08p22050, A08p22250, A08p23870, A08p23920, A08p25290, A08p25690, A08p25950, A08p26980, A08p27490, A08p35130, A08p35380, A08p35520, A08p35810, A08p36160,
A09p00700, A09p00900, A09p05600, A09p06050, A09p06350, A09p07090, A09p07930, A09p09090, A09p09630, A09p10040, A09p11890, A09p22880, A09p28770, A09p37170, A09p37770, A09p38100, A09p39380, A09p40220, A09p41200, A09p43490, A09p43980, A09p45500, A09p47720, A09p48270, A09p52780,
A09p53880, A09p65880, A09p66060, A09p66250, A09p67180, A10p04660, A10p05590, A10p06250, A10p14140, A10p14570, A10p15070, A10p17350, A10p23160, A10p23170, A10p24150, A10p33220, BNapus_Darmor_BZH_scaffold_117p00050, BNapus_Darmor_BZH_scaffold_208p00090, BNapus_Darmor_BZH_scaffold_241p00080, C01p00290, C01p01200, C01p02490, C01p02700, C01p04130, C01p05930,
C01p05990, C01p11230, C01p14900, C01p14930, C01p14950, C01p14960, C01p19280, C01p19780, C01p20590, C01p21610, C01p21950, C01p26820, C01p29420, C01p29830, C01p42330, C01p42970, C01p43080, C01p47310, C02p00490, C02p06720, C02p08020, C02p11850, C02p14050, C02p14510, C02p14870,
C02p24810, C02p34080, C02p35680, C02p48500, C02p56410, C02p57190, C02p58500, C02p61130, C02p62170, C02p64230, C03p00970, C03p07600, C03p13020, C03p15340, C03p24380, C03p29930, C03p30650, C03p32240, C03p43030, C03p48500, C03p51270, C03p51610, C03p53360, C03p60190, C03p63730,
C03p64450, C03p71670, C03p72920, C03p74700, C03p75010, C03p75550, C03p77430, C03p77560, C03p80070, C03p80350, C03p83080, C03p83560, C03p83570, C03p83590, C03p83610, C03p83620, C03p85590, C03p90200, C03p90250, C04p00040, C04p01350, C04p05990, C04p10360, C04p18950, C04p23150,
C04p31030, C04p37210, C04p37470, C04p46060, C04p54550, C04p57480, C04p57700, C04p58020, C04p61140, C04p63570, C04p66040, C04p71370, C04p72260, C05p04320, C05p05640, C05p06050, C05p06570, C05p20220, C05p22720, C05p24140, C05p24150, C05p25030, C05p27180, C05p27850, C05p35190,
C05p42260, C05p42650, C05p49480, C05p59670, C06p02050, C06p07560, C06p13270, C06p18620, C06p22330, C06p24990, C06p26810, C06p28020, C06p30450, C06p32530, C06p36840, C06p37580, C06p37820, C06p40720, C06p43300, C06p49530, C06p52500, C07p04480, C07p16530, C07p17060, C07p17350,
C07p18630, C07p18730, C07p20450, C07p22250, C07p24810, C07p25360, C07p29660, C07p30830, C07p38960, C07p39830, C07p41330, C07p42070, C07p42820, C07p44610, C07p45730, C07p46000, C07p46130, C07p46960, C07p47660, C07p51040, C07p51050, C07p53350, C07p53600, C07p54590, C07p54720,
C07p59390, C07p60700, C07p61780, C07p63450, C08p02360, C08p02790, C08p03250, C08p03460, C08p05770, C08p11510, C08p22860, C08p25530, C08p26080, C08p27680, C08p29950, C08p30590, C08p35510, C08p36680, C08p41630, C08p49980, C08p50210, C08p50420, C08p51450, C09p00150, C09p00990,
C09p06180, C09p06640, C09p07040, C09p07950, C09p08980, C09p10580, C09p11380, C09p11900, C09p13970, C09p17580, C09p29460, C09p36540, C09p48470, C09p49010, C09p49560, C09p52690, C09p61210, C09p61220, C09p62790, C09p74130

RNA biosynthesis > transcriptional regulation > transcription factor (E2F) (21):
C04p12170 A08p05400 C09p75240 A05p09810 A05p44660 C08p05840 C08p23040 A01p25470 C02p07420 A03p19910 A10p18570 A06p19540 C09p54420 A04p27580 C03p23310 C03p12240 C01p31920 A02p02800 C04p65080 C03p69030 A03p10630

RNA biosynthesis > transcriptional regulation > transcription factor (EIL) (25):
A08p02810, C09p54940, A02p00320, C03p32120, A06p31920, C05p43310, C03p61030, C03p51280, A03p04420, BNapus_Darmor_BZH_scaffold_38p01140, A07p39590, C03p04910, C06p47880, A01p34040, A02p18870, C02p04250, A10p18960, C03p90050, A03p26790, C01p43440, C06p33870, A03p41910, A05p28010, A07p29690, C02p31400

RNA biosynthesis > transcriptional regulation > transcription factor (GRAS) (103):
C09p15940, C04p21890, A09p23510, A01p01360, A09p15690, C03p29900, A05p20070, A01p20160, A07p06640, A09p66350, C03p70760, A07p17160, C09p51860, A05p20210, C07p22210, A06p17490, C05p33880, C08p25010, A02p13630, A03p25060, A02p37260, A03p65430, C03p79240, A06p39350, C06p05760,
C09p59650, A09p43100, A10p16670, A04p01530, C07p61880, C07p62530, A08p12940, C06p05630, BNapus_Darmor_BZH_scaffold_232p00140, C03p24430, C02p56290, A07p16470, C07p24190, A04p22050, C06p10520, C07p10050, C08p29480, A07p02150, C09p04590, A09p00710, C09p46310, A09p13450, C01p02390, C04p21880, C05p05530,
A07p15140, A04p15100, C02p19610, A06p44280, A08p35610, C08p03120, C07p32180, A08p22710, C01p01520, A10p12780, A04p15070, C08p50520, A03p20780, C02p21990, C07p04280, C09p04620, A05p43800, C05p63380, A01p02200, A05p35400, C08p50530, A06p03130, A08p03160, C03p89620, C09p18920,
A09p04320, C07p25020, A07p19470, C03p70750, A02p11780, C09p41890, C07p38920, C04p49330, A07p19480, A06p00160, A09p66360, C01p25280, C05p20310, C01p33280, A07p23810, A09p47220, C06p25020, C09p30340, A10p06040, C05p33540, C04p58170, C09p00140, C05p53620, A10p10060, C04p32030,
A10p21900, A01p26170, A06p03020

RNA biosynthesis > transcriptional regulation > transcription factor (HSF) (99):
A01p01860 A01p09810 A01p10910 A01p11480 A01p11510 A01p24010 A01p32360 A02p03800 A02p28020 A02p41920 A03p18850 A03p23370 A03p27090 A03p29430 A03p33180 A03p42960 A03p43780 A03p48570 A03p48580 A03p51570 A03p57620 A03p57710 A03p64830 A04p07380 A04p08160
A04p12650 A04p12960 A04p12990 A04p13010 A04p15690 A04p30870 A04p30890 A04p30900 A05p25900 A05p44140 A06p28720 A07p07800 A07p34500 A08p06010 A08p09250 A08p14040 A09p21880 A09p27480 A09p33850 A09p55070 A10p06710 A10p12950 A10p22420 A10p32380 BNapus_Darmor_BZH_scaffold_129p00120
C01p02000 C01p04370 C01p11440 C01p12920 C01p13570 C01p29680 C01p41370 C02p08610 C02p23650 C02p62630 C02p62660 C03p27890 C03p32530 C03p35580 C03p40420 C03p52720 C03p52770 C03p54050 C03p54910 C03p65040 C03p81530 C04p41000 C04p41820 C04p46370 C04p46400
C04p46660 C04p46760 C04p46770 C04p49990 C04p53610 C04p68290 C05p31750 C05p40280 C05p63780 C06p01610 C06p42010 C07p11710 C07p46680 C07p46690 C07p46700 C07p50040 C07p55830 C07p62180 C08p06760 C08p38000 C09p28050 C09p34800 C09p60270 C09p73200

RNA biosynthesis > transcriptional regulation > transcription factor (MADS/AGL) (331):
A01p01110, A01p01560, A01p04210, A01p10980, A01p14210, A01p15900, A01p16710, A01p28390, A01p28400, A01p28410, A01p35040, A01p35810, A01p40990, A02p00340, A02p06120, A02p14910, A02p15620, A02p17270, A02p25430, A02p33530, A02p36990, A02p38510, A02p39050, A02p39090, A02p39120,
A02p39150, A02p39450, A02p39460, A02p41080, A02p41280, A02p41630, A02p42070, A02p43650, A02p43670, A02p43880, A03p04430, A03p06170, A03p07360, A03p09950, A03p13870, A03p15990, A03p16000, A03p16730, A03p25270, A03p25280, A03p28800, A03p46300, A03p47050, A03p51630, A03p53900,
A03p55360, A03p56020, A03p62740, A03p66280, A04p01280, A04p02360, A04p03160, A04p05440, A04p07750, A04p12860, A04p12980, A04p13000, A04p17050, A04p17110, A04p19240, A04p21700, A04p26360, A04p27090, A04p33940, A05p03200, A05p05620, A05p08230, A05p16530, A05p29880, A05p30070,
A05p37540, A05p42180, A05p42190, A05p43240, A05p45170, A06p01180, A06p04090, A06p04330, A06p04480, A06p11450, A06p14890, A06p31880, A06p31890, A06p36910, A06p36940, A06p38250, A06p38550, A06p39750, A06p42960, A06p43320, A07p05950, A07p06920, A07p12000, A07p14300, A07p14740,
A07p19100, A07p23370, A07p24340, A07p30260, A07p30650, A07p31710, A07p32380, A07p35480, A07p35880, A07p37820, A07p38530, A07p43180, A07p43210, A08p03550, A08p03790, A08p12830, A08p14850, A08p16040, A08p21180, A08p22960, A08p27290, A08p30230, A09p04170, A09p07040, A09p07530,
A09p08480, A09p17040, A09p17140, A09p24070, A09p24590, A09p26700, A09p27210, A09p28940, A09p32530, A09p32540, A09p35090, A09p36560, A09p38660, A09p42170, A09p42640, A09p47330, A09p48100, A09p50280, A09p51330, A09p56020, A09p56080, A09p57360, A09p57430, A09p59690, A09p60460,
A09p61410, A10p09200, A10p09690, A10p09700, A10p15410, A10p17650, A10p19700, A10p23230, A10p24560, A10p27400, A10p29910, A10p30200, A10p31460, BNapus_Darmor_BZH_scaffold_208p00150, BNapus_Darmor_BZH_scaffold_38p01720, BNapus_Darmor_BZH_scaffold_78p00720, C01p01250, C01p01690, C01p04590, C01p13000, C01p17480, C01p19850, C01p20980, C01p36010, C01p44450,
C01p45590, C02p02730, C02p04280, C02p11610, C02p11640, C02p11670, C02p11680, C02p28910, C02p40480, C02p51650, C02p56000, C02p57880, C02p58660, C02p58730, C02p58760, C02p59200, C02p60940, C02p61250, C02p61580, C02p61960, C02p63700, C02p63750, C02p64040, C03p04920, C03p07180,
C03p08550, C03p11520, C03p16320, C03p18820, C03p18830, C03p19690, C03p30140, C03p30160, C03p34820, C03p42320, C03p49630, C03p61060, C03p61090, C03p64780, C03p72530, C03p73640, C03p78900, C03p81630, C03p84480, C04p03850, C04p06570, C04p22700, C04p31630, C04p33730, C04p35030,
C04p38120, C04p41420, C04p41630, C04p46390, C04p46670, C04p46750, C04p51780, C04p51920, C04p54730, C04p57820, C04p63760, C04p64560, C04p64570, C04p71750, C05p21730, C05p25980, C05p28690, C05p30300, C05p45090, C05p56100, C05p61400, C05p61410, C05p62980, C06p02990, C06p03100,
C06p03120, C06p03210, C06p03600, C06p04630, C06p08840, C06p24440, C06p25740, C06p35010, C06p35490, C06p37180, C06p38290, C06p40290, C06p40760, C06p45700, C06p46720, C06p51870, C06p51890, C07p09140, C07p17930, C07p17940, C07p21020, C07p21680, C07p33630, C07p34060, C07p38470,
C07p39720, C07p39980, C07p41560, C07p41590, C07p44300, C07p44700, C07p45130, C07p52310, C07p53640, C07p54340, C07p60320, C08p03750, C08p03960, C08p18910, C08p21390, C08p29560, C08p30320, C08p30340, C08p32790, C08p34110, C08p38190, C08p38210, C08p39000, C08p40430, C08p40520,
C08p43030, C08p43940, C08p44970, C09p04390, C09p07850, C09p08000, C09p08420, C09p09620, C09p21070, C09p21210, C09p30950, C09p31460, C09p33810, C09p34540, C09p36760, C09p41350, C09p41360, C09p51060, C09p53080, C09p55960, C09p61300, C09p63310, C09p67320, C09p67350, C09p67380,
C09p70280, C09p70310, C09p70570, C09p70610, C09p72150, C09p75680

RNA biosynthesis > transcriptional regulation > transcription factor (C2H2-ZF) (366):
A01p03280, A01p09870, A01p16870, A01p18440, A01p24370, A01p26500, A01p31940, A01p33910, A01p35100, A01p39790, A01p41780, A02p02300, A02p03550, A02p06820, A02p06830, A02p08460, A02p09300, A02p10130, A02p13480, A02p14920, A02p20170, A02p23210, A02p24910, A02p28250, A02p32540,
A02p32620, A02p32640, A02p37780, A02p38800, A02p39920, A02p41620, A02p42640, A02p44190, A03p00070, A03p01040, A03p01200, A03p01650, A03p02160, A03p02520, A03p06370, A03p07170, A03p07800, A03p11470, A03p12750, A03p13660, A03p20650, A03p23480, A03p25020, A03p29620, A03p38430,
A03p41300, A03p47070, A03p47610, A03p50780, A03p56130, A03p63500, A04p01570, A04p02990, A04p06000, A04p21400, A04p21780, A04p22580, A04p28570, A04p28910, A04p29080, A04p31930, A04p32190, A04p33630, A05p00710, A05p02640, A05p02950, A05p08220, A05p08520, A05p15720, A05p19720,
A05p30030, A05p35570, A05p38700, A05p44330, A06p02570, A06p03490, A06p05310, A06p08110, A06p08470, A06p10640, A06p21100, A06p21510, A06p26940, A06p26950, A06p32940, A06p35910, A06p37240, A06p38830, A06p43810, A06p43840, A06p43890, A06p47430, A06p47820, A06p47990, A07p03950,
A07p12370, A07p12990, A07p13010, A07p18730, A07p19200, A07p21750, A07p23610, A07p23860, A07p25170, A07p25910, A07p26830, A07p32150, A07p33140, A07p33740, A07p34600, A07p34760, A07p41230, A07p44960, A08p00950, A08p05410, A08p08260, A08p10850, A08p15830, A08p26090, A08p26740,
A08p26800, A08p27400, A08p27420, A08p31920, A08p33960, A09p04670, A09p05480, A09p06270, A09p09300, A09p09810, A09p16200, A09p20510, A09p23620, A09p23770, A09p23780, A09p26860, A09p31930, A09p32100, A09p34300, A09p35240, A09p38370, A09p39080, A09p39980, A09p40000, A09p43730,
A09p50520, A09p50880, A09p52800, A09p62020, A09p63100, A09p65040, A09p68200, A10p00120, A10p02370, A10p06160, A10p13430, A10p17080, A10p18130, A10p18140, A10p22730, A10p24400, A10p26700, A10p30330, A10p31680, A10p31780, A10p32520, A10p32780, BNapus_Darmor_BZH_scaffold_209p00070, BNapus_Darmor_BZH_scaffold_38p00250, C01p03620,
C01p11560, C01p21150, C01p23380, C01p30390, C01p33510, C01p33750, C01p40870, C01p43310, C01p44530, C01p50790, C02p00840, C02p01110, C02p01890, C02p02790, C02p06520, C02p11380, C02p11390, C02p12110, C02p12120, C02p14220, C02p15430, C02p16130, C02p16830, C02p21760, C02p24450,
C02p33760, C02p36980, C02p39200, C02p44630, C02p50080, C02p50200, C02p50220, C02p56880, C02p58360, C02p59820, C02p61560, C02p62550, C02p64470, C02p64820, C03p00210, C03p01350, C03p01530, C03p02020, C03p02470, C03p02860, C03p07330, C03p08160, C03p08270, C03p13270, C03p14940,
C03p16000, C03p18730, C03p24260, C03p28010, C03p29860, C03p34160, C03p35890, C03p43700, C03p46610, C03p50440, C03p53030, C03p59530, C03p69870, C03p70300, C03p72310, C03p72350, C03p73150, C03p73270, C03p74520, C03p84260, C03p84840, C03p92260, C04p00850, C04p03150, C04p03580,
C04p10190, C04p10600, C04p21140, C04p22310, C04p23340, C04p32080, C04p34770, C04p38940, C04p51790, C04p52980, C04p57350, C04p57890, C04p58750, C04p65900, C04p66180, C04p66310, C04p69680, C04p71390, C05p00100, C05p02180, C05p06390, C05p09690, C05p10060, C05p12490, C05p24440,
C05p24460, C05p25350, C05p26410, C05p30150, C05p31260, C05p32880, C05p43170, C05p45300, C05p51520, C05p53960, C05p55620, C05p57570, C06p02210, C06p04670, C06p06480, C06p11350, C06p11550, C06p21560, C06p24760, C06p25080, C06p26860, C06p28160, C06p29480, C06p37920, C06p38380,
C06p39400, C06p41650, C06p41910, C06p43190, C06p49650, C06p53730, C07p06290, C07p14450, C07p17510, C07p18270, C07p19440, C07p19460, C07p25750, C07p26850, C07p28320, C07p32810, C07p32900, C07p32910, C07p39490, C07p41230, C07p43140, C07p44690, C07p45180, C07p45590, C07p49160,
C07p54460, C07p61070, C08p05860, C08p13710, C08p16780, C08p25770, C08p33240, C08p33620, C08p35530, C08p45600, C08p46570, C08p48840, C08p50060, C08p52640, C08p54020, C09p04980, C09p05960, C09p06940, C09p10890, C09p11610, C09p19630, C09p25920, C09p30510, C09p30620, C09p30640,
C09p34050, C09p44980, C09p47440, C09p52340, C09p53710, C09p53750, C09p60710, C09p63110, C09p65870, C09p70750, C09p71580, C09p72350, C09p72470, C09p73340, C09p73650, C09p75910

RNA biosynthesis > transcriptional regulation > transcription factor (C3H-ZF) (141):
- C02p10010
- A09p33810
- A03p18460
- C07p25510
- C03p06580
- C06p41800
- C03p10400
- C07p50420
- A05p12700
- A09p12770
- A07p20600
- C05p31800
- A07p19020
- A07p20590
- C03p45460
- A09p56030
- A03p26100
- A10p09770
- A05p24960
- C04p40960
- A06p19210
- C03p40320
- C01p45600
- C09p75950
- A03p08920
- A03p37450
- A02p04980
- C07p46710
- C03p60390
- C06p03450
- A10p25390
- A09p36790
- A04p13290
- C06p06660
- C03p42130
- C05p03180
- A07p00440
- A03p41210
- A08p29640
- A03p64690
- C07p09780
- A10p14170
- C03p60360
- A09p36780
- C09p48540
- C09p50860
- C04p22930
- A05p11730
- C01p21050
- C09p64450
- A01p35290
- C09p57930
- C08p39020
- A05p36820
- C08p42270
- C04p62420
- A01p33130
- C05p55680
- A01p16750
- A03p34660
- C03p21550
- C07p41650
- A03p33140
- C08p27230
- C03p50300
- A03p44590
- A02p08870
- C05p42960
- BNapus_Darmor_BZH_scaffold_118p00150
- A05p41620
- A05p37220
- A09p44220
- A04p07350
- C08p19770
- C02p02840
- A07p10540
- A06p29970
- C04p47040
- C04p15180
- A10p14250
- C05p55270
- C07p16130
- A03p18940
- C06p19490
- A09p58970
- A05p27620
- A07p34650
- A10p03470
- C02p14780
- C04p12750
- A05p00160
- A04p25340
- C03p55380
- C05p18320
- A09p36800
- A07p10480
- BNapus_Darmor_BZH_scaffold_99p00310
- A06p16060
- C05p28430
- C04p00080
- C09p41490
- A01p33750
- C06p37810
- C01p44780
- A09p58950
- C07p16150
- A09p45040
- BNapus_Darmor_BZH_scaffold_122p00290
- A07p33610
- A05p10310
- C08p26460
- C01p43130
- C06p07120
- A03p48590
- A09p56090
- C03p63330
- C07p00860
- A06p02450
- C06p40190
- A03p15940
- A07p06490
- C04p16630
- C09p09250
- C08p23460
- A03p40310
- C07p16140
- A10p21010
- A06p04140
- C05p60830
- C03p31130
- A07p32100
- C03p60310
- A05p44290
- C01p42370
- A03p05620
- A07p17550
- C03p18740
- C09p15140
- C03p22070
- A01p35820
- C04p47060

RNA biosynthesis > transcriptional regulation > transcription factor (NAC) (412):
A01p02580 A01p08780 A01p09410 A01p09440 A01p10010 A01p18570 A01p28980 A01p29180 A01p35950 A01p38560 A01p38780 A01p38840 A01p40620 A01p41010 A01p41020 A01p41730 A01p41740 A01p41750 A02p00900 A02p01720 A02p04810 A02p07230 A02p07240 A02p07250 A02p07380
A02p10670 A02p13410 A02p17570 A02p20690 A02p21290 A02p22990 A02p30110 A02p32870 A02p41660 A02p42260 A02p42990 A02p43340 A03p01660 A03p04070 A03p04110 A03p05860 A03p06350 A03p06640 A03p08240 A03p10670 A03p10720 A03p22800 A03p23880 A03p28960 A03p32470
A03p36590 A03p36600 A03p37870 A03p37910 A03p39190 A03p39320 A03p39360 A03p40630 A03p46240 A03p47020 A03p50910 A03p57250 A03p58170 A03p58190 A03p58260 A03p58850 A03p64100 A04p03380 A04p03390 A04p14140 A04p18740 A04p25780 A04p34610 A05p01030 A05p01760
A05p01800 A05p03500 A05p12070 A05p16790 A05p16800 A05p16820 A05p16860 A05p16870 A05p23920 A05p23960 A05p24380 A05p24610 A05p31220 A05p32130 A05p33910 A05p33920 A05p36520 A05p36590 A05p38690 A05p39290 A05p43260 A05p43270 A05p43300 A05p43310 A05p43990
A06p01440 A06p01460 A06p09310 A06p18260 A06p22030 A06p26310 A06p26860 A06p28250 A06p29080 A06p30380 A06p30770 A06p31260 A06p35380 A06p40160 A06p43630 A06p45820 A07p02580 A07p04050 A07p05530 A07p07160 A07p11190 A07p12680 A07p14210 A07p17580 A07p18130
A07p20040 A07p20100 A07p20670 A07p22890 A07p22990 A07p24080 A07p25800 A07p27050 A07p29090 A07p31610 A07p35790 A07p36030 A07p38100 A07p42050 A07p44610 A08p00150 A08p08330 A08p09000 A08p20010 A08p25790 A08p27610 A08p32930 A09p01080 A09p01290 A09p01390
A09p01400 A09p03930 A09p06430 A09p07660 A09p08690 A09p11190 A09p16060 A09p16890 A09p23890 A09p25480 A09p32330 A09p33540 A09p33920 A09p37600 A09p39660 A09p40300 A09p49470 A09p53980 A09p56310 A09p63970 A09p68850 A10p00900 A10p00920 A10p00930 A10p00940
A10p00960 A10p01010 A10p02020 A10p02460 A10p08110 A10p11320 A10p13180 A10p13190 A10p13320 A10p15300 A10p15310 A10p18430 A10p18520 A10p21240 A10p22140 A10p24410 A10p25040 A10p26490 A10p27910 A10p27990 A10p29380 A10p31670 BNapus_Darmor_BZH_scaffold_162p00070 BNapus_Darmor_BZH_scaffold_208p00180 BNapus_Darmor_BZH_scaffold_38p00700
BNapus_Darmor_BZH_scaffold_38p00760 BNapus_Darmor_BZH_scaffold_64p00150 BNapus_Darmor_BZH_scaffold_78p00060 BNapus_Darmor_BZH_scaffold_78p00690 BNapus_Darmor_BZH_scaffold_78p00700 C01p02760 C01p10310 C01p10960 C01p10990 C01p11810 C01p23520 C01p33000 C01p34290 C01p36710 C01p36960 C01p37150 C01p45790 C01p47950 C01p48940 C01p48950 C01p49390 C01p50780 C01p52240 C02p01920 C02p03260
C02p03750 C02p03800 C02p04920 C02p05960 C02p09790 C02p10770 C02p12610 C02p12860 C02p12890 C02p12900 C02p12910 C02p12920 C02p17800 C02p21710 C02p29220 C02p33040 C02p34600 C02p36740 C02p39930 C02p42330 C02p47580 C02p50620 C02p61590 C02p62120 C02p62940
C02p63430 C03p02030 C03p04520 C03p04570 C03p06900 C03p07320 C03p09600 C03p10190 C03p12280 C03p12340 C03p27050 C03p28500 C03p35000 C03p38490 C03p39550 C03p42660 C03p44210 C03p44220 C03p45940 C03p46010 C03p47700 C03p47730 C03p49140 C03p49430 C03p57860
C03p61730 C03p62210 C03p62650 C03p63290 C03p64510 C03p65550 C03p67530 C03p69220 C03p74850 C03p93370 C04p01180 C04p02040 C04p02100 C04p04080 C04p15630 C04p24270 C04p26040 C04p35940 C04p46020 C04p48180 C04p54030 C04p63010 C04p70010 C04p72420 C05p00930
C05p00950 C05p00970 C05p00980 C05p00990 C05p01000 C05p01010 C05p01020 C05p01040 C05p01970 C05p02270 C05p10990 C05p24090 C05p24860 C05p27450 C05p31660 C05p32280 C05p37580 C05p37590 C05p38120 C05p38280 C05p47350 C05p48670 C05p51640 C05p51660 C05p52070
C05p54940 C05p55010 C05p57560 C05p63000 C05p63010 C05p63610 C06p08560 C06p08590 C06p11030 C06p11810 C06p16700 C06p16770 C06p16790 C06p16820 C06p16850 C06p18590 C06p18750 C06p19590 C06p23620 C06p28040 C06p29790 C06p36950 C06p40410 C06p43420 C06p46020
C06p50620 C06p53450 C07p04870 C07p06450 C07p10810 C07p16860 C07p18870 C07p20930 C07p25540 C07p29800 C07p33240 C07p37960 C07p43120 C07p45090 C07p49330 C07p55440 C07p56270 C07p56290 C07p56800 C07p61580 C08p10910 C08p15290 C08p19160 C08p22720 C08p24520
C08p31850 C08p36840 C08p39270 C08p43900 C08p47490 C08p53400 C08p53410 C09p01190 C09p01340 C09p01500 C09p04150 C09p07160 C09p08560 C09p09810 C09p13240 C09p19310 C09p20920 C09p30750 C09p39440 C09p44000 C09p46950 C09p47250 C09p48230 C09p51140 C09p51150
C09p54210 C09p54270 C09p54720 C09p58700 C09p59930 C09p63130 C09p63900 C09p65640 C09p68020 C09p68190 C09p69760 C09p72340

RNA biosynthesis > transcriptional regulation > transcription factor (SBP) (59):
A01p38590, A02p05110, A02p15650, A02p20780, A03p16660, A03p18910, A04p02850, A04p26040, A04p32040, A05p00730, A05p02770, A05p11760, A05p18570, A05p34220, A06p01170, A06p17020, A06p47930, A07p11890, A07p11900, A07p23730, A07p35520, A07p42240, A08p26370, A09p20240, A09p38570,
A09p38580, A10p00130, A10p20800, C01p49320, C02p10160, C02p26070, C02p32880, C03p19610, C03p22040, C03p33610, C03p73710, C04p00890, C04p03360, C04p15220, C04p34470, C04p63380, C04p69560, C05p00110, C05p19650, C05p26060, C05p26070, C05p51970, C06p08930, C06p14480, C06p24960,
C06p40730, C06p50840, C07p17840, C07p17850, C07p25880, C08p54030, C09p25660, C09p39600, C09p57670

RNA biosynthesis > transcriptional regulation > transcription factor (TCP) (79):
A01p10320, A01p35910, A01p38900, A02p12090, A02p14110, A02p15360, A02p16070, A02p17620, A02p41040, A02p41310, A03p03580, A03p03760, A03p25300, A03p32810, A03p39100, A03p40710, A03p46680, A03p51240, A04p14070, A05p05640, A05p14580, A05p34390, A05p45040, A06p20000, A06p34240,
A06p41550, A07p31420, A07p32650, A07p33860, A07p36110, A07p38190, A08p01730, A08p24640, A09p03240, A09p07030, A09p18560, A09p36330, A10p28350, C01p12270, C01p13500, C01p45680, C01p49490, C02p03540, C02p20150, C02p22720, C02p25270, C02p26700, C02p29300, C02p60930, C02p61280,
C03p04030, C03p04240, C03p30190, C03p39930, C03p47380, C03p49500, C03p71830, C03p76470, C04p06600, C04p19420, C04p48100, C05p29050, C05p47080, C05p52170, C06p36690, C06p38820, C06p41090, C06p43010, C06p43470, C06p46110, C07p36110, C07p44280, C07p44740, C07p49670, C09p03440,
C09p07840, C09p23170, C09p68610, C09p75550

RNA biosynthesis > transcriptional regulation > MYB  transcription factor superfamily (782):
A03p43580, C09p61800, A01p40770, A08p17590, A03p39770, C03p34520, A02p24150, C01p03850, A01p39740, C01p21110, C03p60850, A06p18020, A08p23600, C03p83320, C03p05790, C02p57590, BNapus_Darmor_BZH_scaffold_38p00200, A03p34720, C09p30590, C03p77830, A08p32360, A03p08260, C08p18870, A03p61540, C05p14720,
A08p30250, C09p59320, C08p36120, A02p11690, C05p34500, A07p40830, C04p60680, C09p06330, C08p21660, A02p19500, A02p15270, C09p01300, C03p70240, A07p25080, A10p22100, A03p26810, C02p43400, A01p01270, A07p44500, C06p48850, C07p49390, A07p33350, C06p48730, C06p04310, A02p13640,
C09p62850, A03p00930, A05p00650, A02p36150, A06p40800, A03p20770, A07p29420, A07p08020, C03p18240, A06p38200, A02p27300, A03p50990, A10p29390, A09p62010, A03p02890, A09p15190, C05p58650, A08p17940, C02p61180, A10p17010, A09p00070, C06p39570, C07p62300, C04p09600, BNapus_Darmor_BZH_scaffold_113p00070,
A03p07100, C03p43780, A01p03560, C06p48590, A10p12340, A03p36120, C03p14110, C09p04070, A01p00290, C02p64320, C04p47360, C04p11080, C08p35430, C09p60600, A07p27250, A02p44070, A05p00970, A09p07110, C06p39670, C05p07790, A06p06390, C08p49420, A03p43200, C02p44730, C09p51070,
C05p17920, A08p13330, A03p21040, C08p24700, C03p00110, C01p52420, C03p23850, C02p08960, C05p12150, A09p03900, A03p51510, C06p26690, A03p35990, A09p65450, BNapus_Darmor_BZH_scaffold_232p00020, C06p48170, C07p36900, A03p15580, C09p18380, C04p10320, C01p51550, A07p35940, C06p29880, A07p39370, C02p56600,
C04p00420, A05p43330, A02p31270, C06p32690, C05p57440, A02p40870, A02p09950, C02p08420, A04p14260, A08p22590, A02p06880, C07p45050, A03p37970, C03p18270, C03p16710, C03p04390, A02p33130, C02p24320, C01p39580, A01p41040, C05p50130, A05p35520, C09p69930, C07p51990, C01p30240,
A09p05030, C05p24170, C03p79500, C08p28440, A08p24130, A03p31830, C05p58470, C06p03840, C07p55940, C03p09160, A09p62300, C01p39320, C06p33350, C02p15500, A04p12410, A08p06780, C03p01190, C09p00680, C03p04970, A01p19530, C08p16070, C07p33950, C02p00260, C09p60520, A03p46580,
A01p19920, C08p22870, C05p25170, C01p24360, A02p32610, A09p01210, C07p51190, C07p14280, A06p44710, C08p18710, C03p03330, C09p04380, A01p30920, A03p18170, C06p40270, C04p47240, C07p43930, C02p07650, C07p39860, C05p17020, A10p10710, A06p43860, A09p03850, C01p09500, A02p16290,
C02p40260, C08p45830, C02p03640, A08p13980, A01p40070, A03p15610, A07p40230, A05p01360, A07p35890, A01p28300, A01p31780, C05p55180, A03p56090, A09p23020, A10p32880, A04p24940, C08p10440, A06p14620, C05p63860, C03p30970, C07p18820, C03p59880, A01p41630, A01p09320, A05p44470,
C08p42850, A10p14130, C09p03750, A09p39210, A01p10050, C05p04500, C07p36950, A02p38250, C02p36610, C09p69940, C01p52070, C04p67920, C02p60770, A09p25740, C02p13030, A01p13920, C07p12100, C09p67120, C07p49960, A03p06550, C04p47250, C01p00410, C07p62120, A07p09240, C04p07630,
A02p36270, A10p04810, A05p08330, A07p00320, A09p59560, A03p63210, C02p07300, A05p06530, A10p33310, C05p59320, A04p34360, A02p03680, C03p18430, A02p08370, C03p20620, A03p35640, C04p00720, C09p52260, A03p47010, C04p07100, A06p36900, C04p52590, A05p40240, C09p75410, C08p42150
